Lipopolysaccharide Biosynthesis / Recycling in Ensifer sojae CCBAU 05684
Subsystem of EMBL GEMs Ensifer sojae CCBAU 05684, a genome-scale metabolic model of Ensifer sojae CCBAU 05684. It holds 21 reactions and 14 genes.
The model file names no subsystems; reactions are grouped by the subsystem or pathway that their identifiers have in BiGG, VMH, KEGG or MetaCyc, so a group may be only a fragment of its pathway.

1. 3-deoxy -D-manno-octulosonic -acid 8-phosphate synthase, EC 2.5.1.55
   D-Arabinose 5-phosphate + H2O + Phosphoenolpyruvate -> 3-Deoxy-D-manno-octulosonate 8-phosphate + Phosphate  (cytosol)
   Genes: WP_034854711.1

2. 3-deoxy-manno-octulosonate-8-phosphatase, EC 3.1.3.45
   H2O + 3-Deoxy-D-manno-octulosonate 8-phosphate -> 3-Deoxy-D-manno-2-octulosonate + Phosphate  (cytosol)

3. 3-deoxy-manno-octulosonate cytidylyltransferase, EC 2.7.7.38
   CTP + 3-Deoxy-D-manno-2-octulosonate -> CMP-3-deoxy-D-manno-octulosonate + Diphosphate  (cytosol)
   Genes: WP_034853443.1

4. 3-deoxy-D-manno-octulosonic acid transferase, EC 2.4.99.12
   CMP-3-deoxy-D-manno-octulosonate + 2,3,2'3'-Tetrakis(beta-hydroxymyristoyl)-D-glucosaminyl-1,6-beta-D-glucosamine 1,4'-bisphosphate -> CMP + H+ + KDO-lipid IV(A)  (cytosol)
   Genes: WP_034852094.1

5. 3-deoxy-D-manno-octulosonic acid transferase, EC 2.4.99.13
   CMP-3-deoxy-D-manno-octulosonate + KDO-lipid IV(A) -> CMP + H+ + KDO(2)-lipid IV(A)  (cytosol)
   Genes: WP_034852094.1

6. Endotoxin Synthesis (lauroyl transferase), EC 2.3.1.241
   Dodecanoyl-ACP (n-C12:0ACP) + KDO(2)-lipid IV(A) -> Acyl carrier protein + KDO(2)-lipid IV(A) with laurate  (cytosol)

7. UDP-N-acetylglucosamine acyltransferase, EC 2.3.1.129
   (R)-3-Hydroxytetradecanoyl-[acyl-carrier protein] + UDP-N-acetyl-D-glucosamine <-> Acyl carrier protein + UDP-3-O-(3-hydroxytetradecanoyl)-N-acetylglucosamine  (cytosol)
   Genes: WP_034854653.1 or (WP_003531676.1 and WP_034854653.1)

8. UDP-3-O-acetylglucosamine deacetylase, EC 3.5.1.108
   H2O + UDP-3-O-(3-hydroxytetradecanoyl)-N-acetylglucosamine -> Acetate + UDP-3-O-(3-hydroxytetradecanoyl)-D-glucosamine  (cytosol)
   Genes: WP_034851141.1

9. UDP-3-O-(3-hydroxymyristoyl)glucosamine acyltransferase, EC 2.3.1.191
   (R)-3-Hydroxytetradecanoyl-[acyl-carrier protein] + UDP-3-O-(3-hydroxytetradecanoyl)-D-glucosamine -> Acyl carrier protein + H+ + UDP-2,3-bis(3-hydroxytetradecanoyl)glucosamine  (cytosol)
   Genes: WP_034854655.1

10. Lipid A disaccaride synthase, EC 2.4.1.182
   2,3-Bis(3-hydroxytetradecanoyl)-beta-D-glucosaminyl 1-phosphate + UDP-2,3-bis(3-hydroxytetradecanoyl)glucosamine -> H+ + Lipid A Disaccharide + UDP  (cytosol)
   Genes: WP_034854651.1

11. Tetraacyldisaccharide 4'kinase, EC 2.7.1.130
   ATP + Lipid A Disaccharide -> ADP + H+ + 2,3,2'3'-Tetrakis(beta-hydroxymyristoyl)-D-glucosaminyl-1,6-beta-D-glucosamine 1,4'-bisphosphate  (cytosol)
   Genes: WP_034852098.1

12. UDP-sugar hydrolase, EC 3.6.1.54
   H2O + UDP-2,3-bis(3-hydroxytetradecanoyl)glucosamine -> 2 H+ + 2,3-Bis(3-hydroxytetradecanoyl)-beta-D-glucosaminyl 1-phosphate + UMP  (cytosol)
   Genes: WP_034857519.1

13. Endotoxin Synthesis (myristoyl transferase), EC 2.3.1.243
   KDO(2)-lipid IV(A) with laurate + Myristoyl-ACP (n-C14:0ACP) -> Acyl carrier protein + KDO(2)-lipid (A)  (cytosol)

14. Lipid A transport via ABC system (periplasm)
   ATP [cytosol] + H2O [cytosol] + KDO(2)-lipid (A) [cytosol] -> ADP [cytosol] + H+ [cytosol] + Phosphate [cytosol] + KDO(2)-lipid (A) [periplasm]
   Genes: WP_034853427.1 or WP_034855058.1

15. Phosphoethanolamine transferase (c-C16:1)
   KDO(2)-lipid (A) + Phosphatidylethanolamine (dihexadec-9enoyl, n-C16:1) -> 1,2-Diacyl-sn-glycerol (dihexadec-9-enoyl, n-C16:1) + Phosphoethanolamine KDO(2)-lipid (A)  (periplasm)
   Genes: WP_034857643.1 or WP_034859615.1

16. Phosphoethanolamine lipid A transport via vector (periplasm to extracellular)
   Phosphoethanolamine KDO(2)-lipid (A) [periplasm] -> Phosphoethanolamine KDO(2)-lipid (A) [extracellular space]

17. Phosphoethanolamine transferase (c-C16:1)
   KDO(2)-lipid (A) + Phosphatidylethanolamine (dioctadec-11-enoyl, n-C18:1) -> 1,2-Diacyl-sn-glycerol (dioctadec-11-enoyl, n-C18:1) + Phosphoethanolamine KDO(2)-lipid (A)  (periplasm)
   Genes: WP_034857643.1 or WP_034859615.1

18. Galactosyltransferase LPS O antigen biosynthesis
   Undecaprenyl phosphate + UDPgalactose -> UMP + Undecaprenyl-diphosphate-galactose  (cytosol)

19. Rhamnosyl transferase LPS O antigen biosynthesis
   DTDP-L-rhamnose + Undecaprenyl-diphosphate-galactose -> DTDP + H+ + Undecaprenyl-diphosphate-galactose-rhamnose  (cytosol)

20. Mannosyl transferase LPS O antigen biosynthesis
   GDP-D-mannose + Undecaprenyl-diphosphate-galactose-rhamnose -> GDP + H+ + Undecaprenyl-diphosphate-galactose-rhamnose-mannose  (cytosol)

21. Abequosyl transferase LPS O antigen biosynthesis
   Undecaprenyl-diphosphate-galactose-rhamnose-mannose + CDP-abequose -> CDP + H+ + Undecaprenyl diphosphate galactose-rhamnose-mannose-abequose  (cytosol)